Organism: Pisum sativum
Source: MapMan bin assignment (PLAZA 5.0)

Genes assigned to this bin (1):
- Psat7g060520

MapMan bin: Protein homeostasis > ubiquitin-proteasome system > ubiquitin-fold protein conjugation > Cullin-based ubiquitylation complexes > CUL4-DDB1 E3 ubiquitin ligase complexes > core adapter component DDB1
Identifier: 19.2.2.8.3.2
Parent bin: Protein homeostasis > ubiquitin-proteasome system > ubiquitin-fold protein conjugation > Cullin-based ubiquitylation complexes > CUL4-DDB1 E3 ubiquitin ligase complexes
